Transport, extracellular in Marinobacter mobilis CGMCC 1 7059
Subsystem of EMBL GEMs Marinobacter mobilis CGMCC 1 7059, a genome-scale metabolic model of Marinobacter mobilis CGMCC 1 7059. It holds 26 reactions and 21 genes.
The model file names no subsystems; reactions are grouped by the subsystem or pathway that their identifiers have in BiGG, VMH, KEGG or MetaCyc, so a group may be only a fragment of its pathway.

1. Acetaldehyde reversible transport (ACALDt)
   Acetaldehyde [extracellular space] ⇌ Acetaldehyde [cytosol]
   Genes: none (spontaneous)

2. 2 oxoglutarate reversible transport via symport (AKGt2r)
   2-Oxoglutarate [extracellular space] + H+ [extracellular space] ⇌ 2-Oxoglutarate [cytosol] + H+ [cytosol]
   Genes: WP_091812464.1

3. Alanine-Sodium symporter (ALAt4)
   L-Alanine [extracellular space] + Sodium [extracellular space] → L-Alanine [cytosol] + Sodium [cytosol]
   Genes: WP_091816387.1

4. D arabinose reversible transport (ARAB_Dt)
   D Arabinose [extracellular space] ⇌ D Arabinose [cytosol]

5. Benzoate transport (diffusion) (BZt)
   Benzoate [extracellular space] ⇌ Benzoate [cytosol]
   Genes: none (spontaneous)

6. Choline transport via proton symport (CHLt2)
   Choline [extracellular space] + H+ [extracellular space] ⇌ Choline [cytosol] + H+ [cytosol]
   Genes: WP_091817738.1

7. CO2 transporter via diffusion (CO2t)
   CO2 [extracellular space] ⇌ CO2 [cytosol]
   Genes: none (spontaneous)

8. D lactate transport via proton symport (D_LACt2)
   H+ [extracellular space] + D-Lactate [extracellular space] ⇌ H+ [cytosol] + D-Lactate [cytosol]
   Genes: WP_091811532.1

9. Formate transport via diffusion (FORt)
   Formate [extracellular space] ⇌ Formate [cytosol]
   Genes: WP_091811677.1

10. Glycolate transport via proton symport, reversible (GLYCLTt2r)
   Glycolate [extracellular space] + H+ [extracellular space] ⇌ Glycolate [cytosol] + H+ [cytosol]
   Genes: WP_091811532.1

11. H2O transport via diffusion (H2Ot)
   H2O [extracellular space] ⇌ H2O [cytosol]
   Genes: none (spontaneous)

12. H2St
   Hydrogen sulfide [extracellular space] ⇌ Hydrogen sulfide [cytosol]
   Genes: none (spontaneous)

13. Potassium reversible transport  via proton symport (Kt2r)
   H+ [extracellular space] + Potassium [extracellular space] → H+ [cytosol] + Potassium [cytosol]
   Genes: WP_091811095.1 or WP_091812222.1 or WP_091814425.1

14. L lactate reversible transport via proton symport (L_LACt2r)
   H+ [extracellular space] + L-Lactate [extracellular space] ⇌ H+ [cytosol] + L-Lactate [cytosol]
   Genes: WP_091811532.1

15. Sodium proton antiporter  HNA is 11 (NAt3_1)
   Sodium [cytosol] + H+ [extracellular space] → H+ [cytosol] + Sodium [extracellular space]
   Genes: WP_091811640.1 or WP_091811641.1 or WP_091811642.1 or WP_091811643.1 or WP_091811644.1 or WP_091811645.1

16. Sodium proton antiporter (H:NA is 1.5) (NAt3_15)
   2 Sodium [cytosol] + 3 H+ [extracellular space] → 3 H+ [cytosol] + 2 Sodium [extracellular space]
   Genes: WP_091812354.1 or WP_091812410.1

17. Ammonia reversible transport (NH4t)
   Ammonium [extracellular space] ⇌ Ammonium [cytosol]
   Genes: WP_091812756.1 (can also be spontaneous)

18. O2 transport  diffusion (O2t)
   O2 [extracellular space] ⇌ O2 [cytosol]
   Genes: none (spontaneous)

19. Phosphate reversible transport via symport (PIt2r)
   H+ [extracellular space] + Phosphate [extracellular space] ⇌ H+ [cytosol] + Phosphate [cytosol]
   Genes: WP_091810995.1

20. L proline reversible transport via proton symport (PROt2r)
   H+ [extracellular space] + L-Proline [extracellular space] ⇌ H+ [cytosol] + L-Proline [cytosol]
   Genes: WP_091813786.1

21. Na+/Proline-L symporter (PROt4)
   Sodium [extracellular space] + L-Proline [extracellular space] → Sodium [cytosol] + L-Proline [cytosol]
   Genes: WP_091813786.1

22. Spermidine transport out via proton antiport (SPMDt3)
   Spermidine [cytosol] + H+ [extracellular space] → H+ [cytosol] + Spermidine [extracellular space]
   Genes: WP_091815287.1

23. Uracil transport via facilated diffusion (URAt)
   Uracil [extracellular space] ⇌ Uracil [cytosol]
   Genes: WP_091813479.1

24. Xanthosine transport in via proton symport (XTSNt2)
   H+ [extracellular space] + Xanthosine [extracellular space] ⇌ H+ [cytosol] + Xanthosine [cytosol]

25. Citrate transport via succinate antiport (CITt7)
   Succinate [cytosol] + Citrate [extracellular space] → Citrate [cytosol] + Succinate [extracellular space]
   Genes: WP_091812464.1

26. Succinate transport via proton symport (SUCCt2r)
   H+ [extracellular space] + Succinate [extracellular space] ⇌ H+ [cytosol] + Succinate [cytosol]
   Genes: WP_091812464.1

Genes: WP_091812464.1, WP_091816387.1, WP_091817738.1, WP_091811532.1, WP_091811677.1, WP_091811095.1, WP_091812222.1, WP_091814425.1, WP_091811640.1, WP_091811641.1, WP_091811642.1, WP_091811643.1, WP_091811644.1, WP_091811645.1, WP_091812354.1, WP_091812410.1, WP_091812756.1, WP_091810995.1, WP_091813786.1, WP_091815287.1, WP_091813479.1